Chlamydia muridarum str. Nigg 2 MCR
===================================

Carbohydrate-active enzymes of this genome, by CAZy family (locus or protein name [GenBank protein]).
Taxonomy ID: 1460373
Lineage: cellular organisms; Bacteria; Pseudomonadati; PVC group; Chlamydiota; Chlamydiia; Chlamydiales; Chlamydiaceae; Chlamydia/Chlamydophila group; Chlamydia; Chlamydia muridarum; Chlamydia muridarum str. Nigg 2
Glycoside Hydrolases (GH) in 4 proteins; GlycosylTransferases (GT) in 10 proteins; Carbohydrate Esterases (CE) in 1 proteins; Carbohydrate-Binding Modules (CBM) in 4 proteins

GH77 (1): BB17_01920 [AID37889.1]
GH171 (1): BB17_04795 [AID38406.1]
GT5 (1): BB17_00975 [AID37720.1]
GT19 (1): BB17_03680 (LpxB) [AID38209.1]
GT28 (1): BB17_00780 [AID37685.1]
GT30 (1): BB17_02570 [AID38001.1]
GT35 (1): BB17_02795 [AID38042.1]
GT44 (3): BB17_02310 [AID37959.1]; BB17_02315 [AID37960.1]; BB17_02330 [AID37961.1]
GT119 (2): BB17_00775 [AID37684.1]; BB17_00545 [AID37649.1]
CE11 (1): BB17_04395 [AID38333.1]
CBM48+GH13 (2): BB17_01665 [AID37845.1]; BB17_01385 [AID37793.1]
CBM50 (1): BB17_04770 [AID38402.1]
CBM50+CBM50 (1): BB17_00770 [AID37683.1]